One subsystem of KBase model GCF_000015005.1, a genome-scale metabolic model of Mycolicibacterium smegmatis MC2 155: 5 reactions and 5 genes.
The model file names no subsystems; reactions are grouped by the subsystem or pathway that their identifiers have in BiGG, VMH, KEGG or MetaCyc, so a group may be only a fragment of its pathway.

1. 5-Carboxymethyl-2-hydroxymuconate delta2,delta4-2-oxo,delta3-isomerase, EC 5.3.3.10
   5-Carboxymethyl-2-hydroxymuconate ⇌ 5-Carboxy-2-oxohept-3-enedioate  (cytosol)
   Genes: MSMEG_1321

2. 5-Oxopent-3-ene-1,2,5-tricarboxylate carboxy-lyase, EC 4.1.1.68
   H+ + 5-Carboxy-2-oxohept-3-enedioate → CO2 + 2-Hydroxyhepta-2,4-dienedioate  (cytosol)
   Genes: MSMEG_2382

3. rxn02885, EC 5.3.2.M1, 5.3.3.-
   2-Hydroxyhepta-2,4-dienedioate → 2-Oxohept-3-enedioate  (cytosol)
   Genes: MSMEG_2382

4. L-tyrosine carboxy-lyase (tyramine-forming), EC 4.1.1.25, 4.1.1.28
   H+ + L-Tyrosine → CO2 + Tyramine  (cytosol)
   Genes: MSMEG_3506

5. Tyramine:oxygen oxidoreductase(deaminating)(flavin-containing), EC 1.4.3.21, 1.4.3.4, 1.4.3.6
   H2O + O2 + Tyramine → NH3 + H2O2 + 4-Hydroxyphenylacetaldehyde  (cytosol)
   Genes: MSMEG_2526 and MSMEG_3847

Genes: MSMEG_2382, MSMEG_1321, MSMEG_2526, MSMEG_3847, MSMEG_3506

Subsystem: Tyrosine metabolism